MapMan bin: Protein biosynthesis
Species: Lotus japonicus
Database: MapMan bin assignment (PLAZA 5.0)
Identifier: 17
Child terms with annotated genes: Protein biosynthesis > ribosome biogenesis (338); Protein biosynthesis > aminoacyl-tRNA synthetase activities (63); Protein biosynthesis > mRNA quality control (34); Protein biosynthesis > translation initiation (65); Protein biosynthesis > translation elongation (31); Protein biosynthesis > translation termination (2); Protein biosynthesis > organelle machinery (180)

Protein biosynthesis > ribosome biogenesis (338):
Lj1g0007529, Lj1g0025750, Lj5g0026730, Lj6g0007389, Lj5g0026664, Lj3g0015386, Lj6g0022835, LjContig00564g0003451, Lj6g0016024, LjContig00049g0019797, Lj4g0013436, Lj2g0001549, Lj3g0020854, Lj5g0014458, Lj4g0018852, Lj6g0000652, LjContig00564g0005203, Lj5g0022317, Lj1g0014452, LjContig00357g0019260, Lj1g0005862, Lj2g0022595, Lj2g0011315, Lj3g0002735, Lj2g0024877,
Lj2g0006252, Lj5g0007588, Lj3g0007244, Lj1g0012197, Lj6g0007538, Lj6g0023367, Lj4g0014964, Lj1g0010638, Lj1g0019785, Lj1g0027586, Lj6g0022878, Lj5g0016052, Lj3g0015652, Lj3g0008993, LjContig00564g0008442, Lj4g0013277, Lj2g0003509, Lj3g0009308, Lj6g0015316, Lj3g0010055, Lj3g0006373, Lj1g0022891, Lj2g0020928, Lj1g0022799, Lj4g0012840,
Lj4g0011848, Lj1g0017347, Lj3g0011019, LjContig00357g0010363, Lj3g0003073, LjContig00155g0017542, Lj3g0023295, Lj1g0023020, Lj4g0016096, Lj2g0011161, Lj4g0019029, Lj3g0001018, Lj3g0025857, Lj6g0025029, Lj4g0006730, Lj4g0019980, Lj1g0002368, Lj3g0017509, Lj2g0026250, Lj1g0010306, Lj5g0013043, Lj4g0004625, Lj1g0022053, Lj5g0011306, Lj5g0005536,
Lj3g0006634, Lj3g0009581, Lj4g0013245, Lj5g0002288, Lj1g0018953, Lj4g0012771, Lj4g0011035, Lj1g0013048, Lj6g0001374, LjContig00141g0017492, Lj5g0018495, Lj3g0002895, Lj5g0012042, Lj2g0025887, Lj4g0027122, Lj3g0025959, Lj3g0000702, Lj1g0011079, Lj4g0027763, Lj3g0012051, Lj1g0020880, Lj1g0016736, Lj6g0020881, Lj1g0021266, Lj4g0025873,
Lj3g0004564, Lj4g0024662, Lj1g0023672, Lj6g0023699, Lj4g0022898, LjContig00155g0020179, Lj4g0017161, Lj3g0020600, Lj3g0025777, Lj2g0000039, Lj6g0009484, Lj3g0023901, Lj3g0020961, Lj4g0020381, Lj5g0009701, Lj1g0020983, Lj4g0022393, Lj4g0015194, Lj2g0010321, Lj6g0016322, Lj4g0015153, Lj3g0019004, Lj6g0019013, Lj3g0023755, Lj1g0015633,
Lj3g0020534, Lj1g0011872, Lj1g0011637, Lj6g0004571, Lj1g0025400, Lj1g0009566, Lj2g0021753, Lj5g0014393, Lj2g0023076, Lj3g0002585, Lj2g0010046, Lj5g0021378, Lj6g0003516, Lj3g0012540, Lj1g0018422, Lj4g0021664, Lj6g0015324, Lj2g0010803, Lj3g0005923, Lj5g0004948, Lj5g0001377, Lj1g0013488, Lj3g0014686, Lj1g0006835, Lj6g0018049,
LjContig00312_ERROPOS870357g0005754, Lj5g0021110, Lj3g0003609, Lj1g0027165, Lj5g0027339, Lj5g0008427, Lj6g0020357, Lj2g0001465, Lj5g0002946, Lj1g0015146, Lj5g0011990, Lj6g0005217, Lj3g0026518, Lj3g0016058, Lj4g0007507, Lj1g0014118, Lj6g0003937, Lj3g0012622, Lj6g0019454, Lj4g0018623, LjContig00081g0002839, Lj3g0026331, Lj6g0026341, Lj1g0020744, Lj1g0023244,
Lj6g0006960, Lj3g0002888, Lj1g0011333, Lj4g0019443, Lj1g0027472, Lj1g0016377, Lj6g0016326, Lj1g0017929, Lj6g0006701, Lj1g0004747, Lj6g0004826, Lj4g0000859, Lj5g0014115, Lj1g0014309, Lj3g0023507, Lj6g0015551, Lj1g0022451, Lj1g0015796, Lj3g0013675, Lj6g0011327, Lj5g0015116, Lj1g0017236, Lj3g0001396, Lj4g0010939, Lj6g0000403,
Lj3g0023951, Lj1g0017516, Lj2g0006876, Lj3g0018440, Lj4g0001275, Lj3g0009404, Lj1g0021392, Lj5g0001186, Lj6g0025639, LjContig00141g0019461, Lj4g0024324, Lj3g0006185, Lj3g0009201, Lj3g0024557, Lj1g0008782, Lj5g0008229, Lj4g0022659, Lj1g0015996, Lj1g0013201, Lj4g0006643, Lj4g0027250, Lj5g0003167, Lj3g0027557, LjContig00272g0012466, Lj1g0015859,
Lj3g0011667, Lj2g0016184, Lj3g0006890, Lj1g0008033, Lj5g0003683, Lj6g0018690, Lj3g0011551, Lj2g0028070, Lj1g0017452, Lj4g0004117, Lj6g0027575, LjContig00081g0007868, Lj5g0007294, LjContig00408g0011879, Lj3g0020576, Lj2g0013189, Lj1g0024495, Lj3g0023632, Lj1g0026477, Lj4g0019515, Lj1g0024319, Lj1g0021926, Lj1g0019540, Lj1g0010263, Lj6g0020967,
Lj3g0017980, Lj2g0020769, Lj5g0015114, Lj3g0018567, Lj6g0001771, Lj1g0003126, Lj2g0015030, Lj5g0001564, Lj4g0000244, Lj1g0001287, Lj1g0009863, Lj1g0015784, Lj6g0012707, Lj1g0009928, Lj2g0002028, Lj4g0027698, Lj5g0023537, Lj3g0008554, LjContig00272g0012452, Lj1g0006086, Lj2g0007679, Lj1g0028039, Lj3g0008761, Lj5g0022697, Lj4g0017102,
Lj4g0015807, LjContig00357g0012394, Lj2g0017377, Lj5g0024182, Lj1g0019097, Lj4g0015693, Lj2g0007137, Lj4g0017903, Lj4g0017621, LjContig00408g0021924, Lj5g0005692, Lj1g0016678, Lj2g0017020, Lj5g0000760, Lj6g0008564, Lj1g0010849, Lj5g0024582, Lj1g0027527, Lj1g0005209, Lj3g0027269, Lj4g0009629, Lj3g0016060, Lj1g0011800, Lj3g0010214, Lj5g0027344,
Lj1g0022161, Lj1g0018231, Lj2g0014472, Lj1g0000094, Lj4g0017456, Lj5g0003250, Lj1g0011553, Lj1g0024596, Lj4g0001326, Lj5g0024528, Lj3g0011344, Lj4g0020688, Lj5g0006535, Lj4g0015196, Lj4g0000507, Lj3g0012965, LjContig00357g0025130, Lj4g0011941, Lj4g0006293, Lj4g0012960, Lj6g0017367, Lj3g0022828, Lj2g0004171, Lj6g0010009, Lj3g0027855,
Lj3g0021463, Lj3g0002302, Lj1g0000333, Lj3g0018750, Lj5g0003294, Lj3g0001907, Lj4g0027826, Lj3g0027927, Lj4g0014929, Lj2g0017300, Lj2g0002542, Lj2g0012026, Lj2g0004672

Protein biosynthesis > aminoacyl-tRNA synthetase activities (63):
- LjContig00238g0000416
- Lj1g0015918
- Lj1g0011311
- Lj2g0023395
- LjContig00029g0011661
- Lj5g0024819
- Lj2g0010468
- Lj5g0014866
- Lj5g0016492
- Lj6g0002780
- Lj4g0028120
- Lj4g0013294
- Lj2g0021832
- Lj4g0018571
- Lj4g0018864
- Lj4g0011200
- Lj2g0007018
- Lj3g0007750
- Lj4g0018134
- Lj5g0021165
- Lj5g0006849
- Lj1g0009096
- Lj1g0028118
- Lj1g0010500
- Lj6g0025404
- Lj3g0023171
- Lj5g0014755
- Lj4g0027951
- Lj6g0018418
- Lj5g0001123
- Lj6g0005327
- Lj4g0012621
- Lj3g0011514
- Lj2g0008629
- Lj5g0001404
- Lj4g0011530
- Lj6g0011193
- Lj3g0010854
- Lj3g0000727
- Lj5g0023584
- Lj4g0012236
- Lj3g0011249
- Lj1g0018511
- Lj3g0027168
- Lj6g0006977
- Lj1g0020223
- Lj5g0021295
- Lj2g0020826
- Lj3g0002085
- Lj3g0023242
- Lj4g0017423
- Lj3g0013099
- Lj2g0017933
- Lj3g0000697
- Lj1g0012910
- Lj6g0027734
- Lj3g0013700
- Lj6g0016572
- Lj1g0010176
- Lj1g0014442
- Lj2g0001026
- Lj5g0009366
- Lj1g0025527

Protein biosynthesis > mRNA quality control (34):
- Lj1g0013249
- Lj1g0013340
- Lj1g0028191
- Lj2g0002868
- Lj2g0008034
- Lj2g0026912
- Lj3g0001441
- Lj3g0003497
- Lj3g0006928
- Lj3g0012613
- Lj3g0018219
- Lj3g0019264
- Lj3g0021137
- Lj3g0022605
- Lj3g0023334
- Lj3g0025501
- Lj4g0000794
- Lj4g0007463
- Lj4g0008481
- Lj5g0010554
- Lj5g0024188
- Lj6g0001640
- Lj6g0003329
- Lj6g0009642
- Lj6g0013339
- Lj6g0013514
- Lj6g0018672
- Lj6g0021202
- Lj6g0021866
- Lj6g0026487
- LjContig00141g0020287
- LjContig00222g0014229
- LjContig00222g0024674
- LjContig00564g0007413

Protein biosynthesis > translation initiation (65):
Lj1g0000550, Lj1g0002470, Lj1g0003503, Lj1g0004347, Lj1g0008805, Lj1g0009588, Lj1g0011634, Lj1g0013740, Lj1g0016551, Lj1g0016716, Lj1g0017186, Lj1g0019307, Lj1g0020022, Lj1g0021010, Lj1g0021618, Lj1g0023209, Lj1g0023220, Lj1g0024446, Lj1g0024577, Lj2g0001107, Lj2g0003959, Lj2g0006781, Lj2g0013897, Lj2g0017658, Lj2g0024720,
Lj3g0001023, Lj3g0002273, Lj3g0004078, Lj3g0004864, Lj3g0005693, Lj3g0007177, Lj3g0008462, Lj3g0012382, Lj3g0013265, Lj3g0017553, Lj3g0023085, Lj3g0023210, Lj3g0026564, Lj4g0000458, Lj4g0004497, Lj4g0004810, Lj4g0016078, Lj4g0016406, Lj4g0017015, Lj5g0001865, Lj5g0007003, Lj5g0010982, Lj5g0015232, Lj5g0020239, Lj5g0021090,
Lj5g0023968, Lj6g0005421, Lj6g0006526, Lj6g0007366, Lj6g0010074, Lj6g0012253, Lj6g0015739, Lj6g0017296, Lj6g0018593, Lj6g0019784, Lj6g0024956, Lj6g0027126, LjContig00141g0004849, LjContig00272g0018972, LjContig00408g0010327

Protein biosynthesis > translation elongation (31):
- Lj1g0001765
- Lj1g0002754
- Lj1g0010515
- Lj1g0011461
- Lj1g0014139
- Lj1g0019759
- Lj1g0021003
- Lj1g0022218
- Lj1g0026760
- Lj2g0002755
- Lj2g0008477
- Lj2g0024435
- Lj2g0024445
- Lj3g0001779
- Lj3g0003505
- Lj3g0003556
- Lj3g0024153
- Lj3g0024642
- Lj3g0025626
- Lj4g0016260
- Lj4g0024453
- Lj4g0027088
- Lj5g0000481
- Lj5g0016057
- Lj5g0021073
- Lj5g0021169
- Lj5g0025545
- Lj6g0023810
- LjContig00081g0017630
- LjContig00222g0011935
- LjContig00564g0011543

Protein biosynthesis > translation termination (2):
- Lj2g0003122
- Lj2g0021457

Protein biosynthesis > organelle machinery (180):
Lj1g0025351, Lj4g0007308, Lj1g0022622, Lj3g0001662, Lj3g0003662, Lj3g0024506, Lj2g0009795, Lj1g0022801, Lj3g0015602, Lj4g0014821, LjContig00319g0017169, Lj4g0015929, LjContig00318g0012104, LjContig00318g0005310, Lj4g0001981, Lj6g0021196, Lj3g0022861, LjContig00319g0021781, Lj2g0010575, LjContig00319g0008344, Lj6g0008238, Lj1g0025923, LjContig00489g0020564, Lj3g0015531, Lj6g0026311,
Lj1g0018205, Lj1g0027893, Lj3g0002799, Lj3g0022855, LjContig00439g0008559, Lj3g0015990, LjContig00564g0024311, Lj4g0014219, LjContig00318g0022290, Lj1g0012057, Lj4g0015429, Lj3g0000632, LjContig00446g0004288, Lj3g0011570, Lj3g0011562, LjContig00155g0009730, LjContig00319g0019337, Lj1g0011811, Lj5g0021823, LjContig00564g0013918, Lj1g0024859, Lj5g0023286, Lj1g0012726, Lj1g0017266, Lj6g0008878,
Lj3g0017472, Lj3g0027357, Lj3g0010943, LjContig00319g0026138, LjContig00318g0021445, Lj1g0002953, Lj3g0022517, LjContig00081g0027263, LjContig00489g0007578, LjContig00318g0003846, Lj3g0001996, LjContig00319g0015839, Lj2g0003354, Lj1g0008760, Lj6g0020578, Lj4g0021983, Lj2g0009781, Lj6g0014938, Lj1g0023800, Lj2g0003011, Lj4g0026145, Lj4g0002983, Lj4g0020188, Lj1g0000237, Lj6g0027398,
LjContig00484g0021782, LjContig00489g0025793, Lj3g0018837, LjContig00489g0007784, Lj1g0025829, Lj1g0023002, Lj3g0012155, LjContig00318g0024302, Lj1g0025022, LjContig00319g0004235, Lj2g0008578, LjContig00564g0000485, Lj5g0023115, LjContig00318g0006350, LjContig00319g0012184, LjContig00315g0018050, LjContig00318g0015790, Lj4g0026319, Lj1g0008552, Lj3g0003002, LjContig00389g0015553, Lj6g0007153, Lj5g0014355, Lj1g0021366, LjContig00315g0013534,
LjContig00081g0003615, Lj3g0009966, Lj3g0020108, LjContig00318g0014176, LjContig00319g0001918, Lj1g0020401, Lj4g0016107, Lj4g0014291, Lj3g0008796, Lj5g0018752, Lj2g0018876, Lj5g0023557, Lj5g0018552, Lj3g0012175, LjContig00318g0024355, LjContig00489g0018536, Lj1g0002998, Lj1g0020553, LjContig00318g0022660, Lj6g0022899, LjContig00318g0021062, Lj2g0025219, LjContig00318g0002732, LjContig00319g0005990, Lj2g0022309,
Lj1g0007632, Lj2g0014633, LjContig00564g0020145, Lj1g0007555, Lj1g0002355, Lj2g0018244, Lj1g0000802, Lj3g0027215, Lj3g0006112, Lj5g0022765, Lj2g0010245, Lj6g0004694, Lj2g0010759, Lj4g0007171, Lj4g0013543, Lj3g0003136, Lj3g0004919, Lj6g0020934, Lj5g0007002, Lj4g0002784, Lj1g0008959, Lj4g0017760, Lj6g0002539, LjContig00315g0000313, Lj1g0022890,
Lj5g0002032, LjContig00318g0019073, LjContig00439g0002067, LjContig00318g0016693, LjContig00102g0027903, Lj6g0001722, Lj6g0013288, Lj1g0024295, LjContig00564g0024160, LjContig00489g0027265, Lj6g0000074, Lj4g0027302, Lj3g0021853, Lj6g0000138, Lj6g0026353, LjContig00318g0025275, Lj6g0017256, Lj4g0022056, Lj5g0013939, Lj1g0018458, Lj3g0022905, Lj2g0025881, Lj1g0009322, Lj6g0018717, Lj2g0021502,
Lj3g0022647, Lj5g0015285, LjContig00318g0011220, Lj2g0010049, Lj1g0016347
